MapMan bin: Photosynthesis > photophosphorylation > photosystem II > photosynthetic acclimation > regulatory phosphorylation > protein kinase (STN7)
Species: Brassica rapa
Database: MapMan bin assignment (PLAZA 5.0)
Identifier: 1.1.1.5.1.1
Parent bin: Photosynthesis > photophosphorylation > photosystem II > photosynthetic acclimation > regulatory phosphorylation

Genes assigned to this bin (1):
- BraA07t31114Z
